A KEGG organism pathway
Organism: Riemerella anatipestifer ATCC 11845 = DSM 15868 (Prokaryotes > Bacteria > Bacteroidota > Riemerella)
Derived from the reference map by orthology, which does not show that the pathway is active here.

Reaction sequence 1 (genes listed for only part of it):
1. 3-Phospho-D-glycerate => 3-Phosphonooxypyruvate. 3-Phospho-D-glycerate + NAD+ <=> 3-Phosphonooxypyruvate + NADH + H+ (R01513, EC 1.1.1.95). Catalysed by D-3-phosphoglycerate dehydrogenase / 2-oxoglutarate reductase: RA0C_0356, RA0C_1865.
2. 3-Phosphonooxypyruvate => O-Phospho-L-serine. O-Phospho-L-serine + 2-Oxoglutarate <=> 3-Phosphonooxypyruvate + L-Glutamate (R04173, EC 2.6.1.52). Catalysed by phosphoserine aminotransferase: RA0C_0357.
3. O-Phospho-L-serine => L-Serine. Reaction R00582. No gene is listed for this step.

Reaction sequence 2 (genes listed for only part of it):
1. Formaldehyde => Glycerone. Reaction R01440. No gene is listed for this step.
2. Glycerone => Glycerone phosphate. Reaction R01011. No gene is listed for this step.
3. Glycerone phosphate <=> D-Fructose 1,6-bisphosphate. D-Fructose 1,6-bisphosphate <=> Glycerone phosphate + D-Glyceraldehyde 3-phosphate (R01068, EC 4.1.2.13). Catalysed by fructose-bisphosphate aldolase, class II: RA0C_1177.
4. D-Fructose 1,6-bisphosphate => D-Fructose 6-phosphate. D-Fructose 1,6-bisphosphate + H2O <=> D-Fructose 6-phosphate + Orthophosphate (R00762, EC 3.1.3.11). Catalysed by fructose-1,6-bisphosphatase I: RA0C_0852.

Further reactions:
  Glycine => L-Serine. 5,10-Methylenetetrahydrofolate + Glycine + H2O <=> Tetrahydrofolate + L-Serine (R00945, EC 2.1.2.1). Catalysed by glycine hydroxymethyltransferase: RA0C_1000.
  2-Phospho-D-glycerate <=> Phosphoenolpyruvate. 2-Phospho-D-glycerate <=> Phosphoenolpyruvate + H2O (R00658, EC 4.2.1.11). Catalysed by enolase 1/2/3: RA0C_1124.
  Phosphoenolpyruvate => Oxaloacetate. Orthophosphate + Oxaloacetate <=> H2O + Phosphoenolpyruvate + CO2 (R00345, EC 4.1.1.31). Catalysed by phosphoenolpyruvate carboxylase: RA0C_0541.
  Oxaloacetate => (S)-Malate. (S)-Malate + NAD+ <=> Oxaloacetate + NADH + H+ (R00342, EC 1.1.1.37). Catalysed by malate dehydrogenase: RA0C_0863.
  Acetate <=> Acetyl-CoA. ATP + Acetate + CoA <=> AMP + Diphosphate + Acetyl-CoA (R00235, EC 6.2.1.1). Catalysed by acetyl-CoA synthetase: RA0C_0519.
  (2R)-3-Sulfolactate => 3-Sulfopyruvate. (2R)-3-Sulfolactate + NAD+ <=> 3-Sulfopyruvate + NADH + H+ (R07136, EC 1.1.1.37). Catalysed by malate dehydrogenase: RA0C_0863.
  D-Fructose 6-phosphate => D-Fructose 1,6-bisphosphate. ATP + D-Fructose 6-phosphate <=> ADP + D-Fructose 1,6-bisphosphate (R00756, EC 2.7.1.11). Catalysed by 6-phosphofructokinase 1: RA0C_0828.
  L-Serine => 5,10-Methylenetetrahydromethanopterin. L-Serine + 5,6,7,8-Tetrahydromethanopterin <=> 5,10-Methylenetetrahydromethanopterin + Glycine + H2O (R09099, EC 2.1.2.1). Catalysed by glycine hydroxymethyltransferase: RA0C_1000.
  2-Phospho-D-glycerate <=> 3-Phospho-D-glycerate (R01518, EC 5.4.2.12). Catalysed by 2,3-bisphosphoglycerate-independent phosphoglycerate mutase: RA0C_0370.

The pathway described above: Methane metabolism - Riemerella anatipestifer ATCC 11845 = DSM 15868
KEGG pathway rai00680
Class: Metabolism > Energy metabolism
